AGORA2 Lachnospira pectinoschiza M83: Citric acid cycle
Organism: Lachnospira pectinoschiza M83
8 reactions and 6 genes.
Reactions are grouped by the subsystem they have in other AGORA2 strains.

reaction | equation | compartment | EC | gene rule | PMID
OAASr: Oxaloacetate synthase, reversible | Citrate + Coenzyme A + proton <=> Acetyl-CoA + Water + Oxaloacetate | cytoplasm | 2.3.3.1, 2.3.3.3, 4.1.3.7 | BLQ66_RS08845 or BLQ66_RS07175 | -
PPCKr: phosphoenolpyruvate carboxykinase | ATP + Oxaloacetate <=> ADP + Carbon dioxide + Phosphoenolpyruvate | cytoplasm | 4.1.1.49 | BLQ66_RS09760 | -
FRD2: fumarate reductase | Fumarate + Menaquinol 8 => Menaquinone 8 + Succinate | cytoplasm | 1.3.99.1 | unknown gene and BLQ66_RS06700 and unknown genes | -
SUCD1: succinate dehydrogenase | Flavin adenine dinucleotide oxidized + Succinate <=> Flavin adenine dinucleotide reduced + Fumarate | cytoplasm | 1.3.5.2 | BLQ66_RS06700 | -
FRD3: fumarate reductase | 2-Demethylmenaquinol 8 + Fumarate => 2-Demethylmenaquinone 8 + Succinate | cytoplasm | 1.3.99.1 | unknown genes and BLQ66_RS06700 and unknown gene | -
SUCDi: succinate dehydrogenase (irreversible) | Ubiquinone-8 + Succinate => Fumarate + Ubiquinol-8 | cytoplasm | 1.3.5.2 | unknown genes and BLQ66_RS06700 and unknown genes | -
FRD7: fumarate reductase | Fumarate + Ubiquinol-8 => Ubiquinone-8 + Succinate | cytoplasm | 1.3.99.1 | - | -
FUM: Fumarase | Fumarate + Water <=> L-malate | cytoplasm | 4.2.1.2 | BLQ66_RS09095 or BLQ66_RS09100 | -